A KEGG organism pathway
Organism: Lacticaseibacillus casei 12A (Prokaryotes > Bacteria > Bacilli > Lacticaseibacillus)
Genes are placed on KEGG's reference pathway by orthology. The organism may not use every step.

Genes:
* LCA12A_0821: endonuclease III [K10773; EC 3.2.2.-, 4.2.99.18]
* LCA12A_2286: family 1 uracil-DNA glycosylase [K03648; EC 3.2.2.27]
* LCA12A_1718: A/G-specific adenine glycosylase [K03575; EC 3.2.2.31]
* LCA12A_0871: DNA-3-methyladenine glycosylase II [K03652; EC 3.2.2.21]
* LCA12A_0041: formamidopyrimidine-DNA glycosylase [K10563; EC 3.2.2.23, 4.2.99.18]
* LCA12A_2443: DNA-3-methyladenine glycosylase [K01246; EC 3.2.2.20]
* LCA12A_0745: DNA-3-methyladenine glycosylase [K01246; EC 3.2.2.20]
* LCA12A_2293: exodeoxyribonuclease III [K01142; EC 3.1.11.2]
* LCA12A_0854: endonuclease IV [K01151; EC 3.1.21.2]
* LCA12A_0042: DNA polymerase I [K02335; EC 2.7.7.7]
* LCA12A_0883: single-stranded-DNA-specific exonuclease [K07462; EC 3.1.-.-]
* LCA12A_2346: DNA ligase [K01972; EC 6.5.1.2]

This pathway is Base excision repair - Lacticaseibacillus casei 12A.
KEGG pathway lcx03410
Class: Genetic Information Processing > Replication and repair
